DTTP biosynthesis in Marinobacter fuscus

Class: Pyrimidine metabolism. Proteins placed by automatic annotation (unreviewed entries).

Member: thymidylate synthase (EC 2.1.1.45). Genes: thyA (C7H09_06135, A0A2T1KK63)
  dUMP + (6R)-5,10-methylene-5,6,7,8-tetrahydrofolate = 7,8-dihydrofolate + dTMP [RHEA:12104]
